AGORA2 Cutibacterium acnes PA 15 2 L1: Valine, leucine, and isoleucine metabolism
Organism: Cutibacterium acnes PA 15 2 L1
26 reactions and 18 genes.

1. (R)-2,3-Dihydroxy-3-methylpentanoate:NADP+ oxidoreductase, EC 1.1.1.86
   (R)-2,3-Dihydroxy-3-methylpentanoate + NADP+ <-> (R)-3-Hydroxy-3-methyl-2-oxopentanoate + H+ + NADPH  (cytosol)
   Genes: Cutibacterium_acnes_PA_15_2_L1__.RAST.CDS.1460

2. (S)-2-Aceto-2-hydroxybutanoate isomerase, EC 1.1.1.86, 5.4.99.3
   (S)-2-Aceto-2-hydroxybutanoate <-> (R)-3-Hydroxy-3-methyl-2-oxopentanoate  (cytosol)
   Genes: Cutibacterium_acnes_PA_15_2_L1__.RAST.CDS.1460

3. 3-methylbutanoyl-CoA:enzyme N6-(dihydrolipoyl)lysine, EC 2.3.1.168
   dihydrolipoamide + Isovaleryl-CoA <-> S-(2-Methylbutanoyl)-dihydrolipoamide + CoA  (cytosol)
   Genes: Cutibacterium_acnes_PA_15_2_L1__.RAST.CDS.2171 or Cutibacterium_acnes_PA_15_2_L1__.RAST.CDS.770

4. (S)-2-methylbutanoyl-CoA:enzyme N6-(dihydrolipoyl)lysine S-(2-methylbutanoyl)transferase, EC 2.3.1.168
   2-methylbutanoyl-CoA(4-) + dihydrolipoamide <-> S-(2-Methylbutanoyl)-dihydrolipoamide + CoA  (cytosol)
   Genes: Cutibacterium_acnes_PA_15_2_L1__.RAST.CDS.770 or Cutibacterium_acnes_PA_15_2_L1__.RAST.CDS.2171

5. acyl-CoA dehydrogenase (Isobutiryl-CoA), EC 1.3.8.1
   2 isobutyryl-CoA(4-) + O2 -> 2 2-Methylprop-2-enoyl-CoA + 2 H2O  (cytosol)
   Genes: Cutibacterium_acnes_PA_15_2_L1__.RAST.CDS.2310

6. 2-methylpropanoyl-coa[c]:enzyme N6-(dihydrolipoyl)lysine, EC 2.3.1.168
   dihydrolipoamide + isobutyryl-CoA(4-) <-> S-(2-Methylpropanoyl)-dihydrolipoamide + CoA  (cytosol)
   Genes: Cutibacterium_acnes_PA_15_2_L1__.RAST.CDS.2171 or Cutibacterium_acnes_PA_15_2_L1__.RAST.CDS.770

7. Isoleucine Transaminase, EC 2.6.1.42
   2-Oxoglutarate + L-isoleucine <-> 3-methyl-2-oxopentanoate + L-glutamate  (cytosol)
   Genes: Cutibacterium_acnes_PA_15_2_L1__.RAST.CDS.1456

8. 2-oxoisovalerate dehydrogenase (acylating; 3-methyl-2-oxopentanoate), EC 1.2.1.25
   3-methyl-2-oxopentanoate + CoA + NAD+ -> 2-methylbutanoyl-CoA(4-) + CO2 + NADH  (cytosol)

9. (S)-2-methylbutanoyl-CoA:oxygen 2,3-oxidoreductase, EC 1.3.8.1
   2 2-methylbutanoyl-CoA(4-) + O2 -> 2 2-methylcrotonoyl-CoA(4-) + 2 H2O  (cytosol)
   Genes: Cutibacterium_acnes_PA_15_2_L1__.RAST.CDS.2310

10. Leucine Transaminase, EC 2.6.1.42, 2.6.1.6, 2.6.1.67
   2-Oxoglutarate + L-leucine <-> 4-methyl-2-oxopentanoate + L-glutamate  (cytosol)
   Genes: Cutibacterium_acnes_PA_15_2_L1__.RAST.CDS.1456

11. Valine Transaminase, EC 2.6.1.42, 2.6.1.6
   2-Oxoglutarate + L-valine <-> 3-methyl-2-oxobutanoate + L-glutamate  (cytosol)
   Genes: Cutibacterium_acnes_PA_15_2_L1__.RAST.CDS.1456

12. 3-methyl-2-oxobutanoate synthase, EC 2.3.3.13, 4.1.3.12
   3-Carboxy-3-hydroxy-4-methylpentanoate + CoA + H+ <-> 3-methyl-2-oxobutanoate + Acetyl-CoA + H2O  (cytosol)
   Genes: Cutibacterium_acnes_PA_15_2_L1__.RAST.CDS.1008

13. 3-isopropylmalate dehydrogenase (EC 1.1.1.85)
   3-Carboxy-2-hydroxy-4-methylpentanoate + NAD+ <-> 3-Carboxy-4-methyl-2-oxopentanoate + H+ + NADH  (cytosol)
   Genes: Cutibacterium_acnes_PA_15_2_L1__.RAST.CDS.1458 or Cutibacterium_acnes_PA_15_2_L1__.RAST.CDS.1457

14. 3-isopropylmalate dehydratase, EC 4.2.1.33
   3-Carboxy-2-hydroxy-4-methylpentanoate <-> 2-Isopropylmaleate + H2O  (cytosol)
   Genes: Cutibacterium_acnes_PA_15_2_L1__.RAST.CDS.1449 or (Cutibacterium_acnes_PA_15_2_L1__.RAST.CDS.1451 or Cutibacterium_acnes_PA_15_2_L1__.RAST.CDS.1450) or ((Cutibacterium_acnes_PA_15_2_L1__.RAST.CDS.1450 or Cutibacterium_acnes_PA_15_2_L1__.RAST.CDS.1451) and Cutibacterium_acnes_PA_15_2_L1__.RAST.CDS.1449)

15. 2-isopropylmalate hydratase, EC 4.2.1.33
   2-Isopropylmaleate + H2O <-> 3-Carboxy-3-hydroxy-4-methylpentanoate  (cytosol)
   Genes: Cutibacterium_acnes_PA_15_2_L1__.RAST.CDS.1449 or (Cutibacterium_acnes_PA_15_2_L1__.RAST.CDS.1450 or Cutibacterium_acnes_PA_15_2_L1__.RAST.CDS.1451) or (Cutibacterium_acnes_PA_15_2_L1__.RAST.CDS.1449 and (Cutibacterium_acnes_PA_15_2_L1__.RAST.CDS.1450 or Cutibacterium_acnes_PA_15_2_L1__.RAST.CDS.1451))

16. ketol-acid reductoisomerase (2,3-dihydroxy-3-methylbutanoate), EC 1.1.1.86
   (R)-2,3-Dihydroxy-3-methylbutanoate + NADP+ <-> (S)-2-Acetolactate + H+ + NADPH  (cytosol)
   Genes: Cutibacterium_acnes_PA_15_2_L1__.RAST.CDS.1460

17. 2-Acetolactate pyruvate-lyase (carboxylating), EC 2.2.1.6
   (S)-2-Acetolactate + Thiamine diphosphate <-> Hydroxy ethyl Thiamin diphosphate + Pyruvate  (cytosol)
   Genes: Cutibacterium_acnes_PA_15_2_L1__.RAST.CDS.1462 and Cutibacterium_acnes_PA_15_2_L1__.RAST.CDS.1461

18. (S)-2-Aceto-2-hydroxybutanoate pyruvate-lyase (carboxylating), EC 2.2.1.6
   2-Oxobutanoate + Hydroxy ethyl Thiamin diphosphate <-> (S)-2-Aceto-2-hydroxybutanoate + Thiamine diphosphate  (cytosol)
   Genes: Cutibacterium_acnes_PA_15_2_L1__.RAST.CDS.1461 and Cutibacterium_acnes_PA_15_2_L1__.RAST.CDS.1462

19. pyruvatethiamin diphosphate acetaldehydetransferase, EC 2.2.1.6
   H+ + Pyruvate + Thiamine diphosphate -> CO2 + Hydroxy ethyl Thiamin diphosphate  (cytosol)
   Genes: (Cutibacterium_acnes_PA_15_2_L1__.RAST.CDS.1461 and Cutibacterium_acnes_PA_15_2_L1__.RAST.CDS.1462) or Cutibacterium_acnes_PA_15_2_L1__.RAST.CDS.1058 or (Cutibacterium_acnes_PA_15_2_L1__.RAST.CDS.2173 and Cutibacterium_acnes_PA_15_2_L1__.RAST.CDS.2172)

20. Lipoamide synthase, EC 1.2.4.1
   S-Acetyldihydrolipoamide + Thiamine diphosphate -> Hydroxy ethyl Thiamin diphosphate + lipoamide  (cytosol)
   Genes: Cutibacterium_acnes_PA_15_2_L1__.RAST.CDS.1058 or (Cutibacterium_acnes_PA_15_2_L1__.RAST.CDS.2172 and Cutibacterium_acnes_PA_15_2_L1__.RAST.CDS.2173)

21. (S)-2-Acetolactate isomerase, EC 5.4.99.3, 1.1.1.86
   (S)-2-Acetolactate <-> 2-Oxo-3-hydroxyisovalerate  (cytosol)
   Genes: Cutibacterium_acnes_PA_15_2_L1__.RAST.CDS.1460

22. ketol-acid reductoisomerase (2,3-dihydroxy-3-methylbutanoate), EC 1.1.1.86
   (R)-2,3-Dihydroxy-3-methylbutanoate + NADP+ <-> 2-Oxo-3-hydroxyisovalerate + H+ + NADPH  (cytosol)
   Genes: Cutibacterium_acnes_PA_15_2_L1__.RAST.CDS.1460

23. Methylmalonyl Coenzyme A Decarboxylase, EC 4.1.1.9
   H+ + (S)-methylmalonyl-CoA(5-) -> CO2 + Propanoyl-CoA  (cytosol)

24. methylmalonate-semialdehyde dehydrogenase, EC 1.2.1.27
   2-methyl-3-oxopropanoate + CoA + NAD+ -> CO2 + NADH + Propanoyl-CoA  (cytosol)
   Genes: Cutibacterium_acnes_PA_15_2_L1__.RAST.CDS.510

25. methylmalonate-semialdehyde dehydrogenase (propanol), EC 1.2.1.27
   CoA + NAD+ + Propanal -> H+ + NADH + Propanoyl-CoA  (cytosol)
   Genes: Cutibacterium_acnes_PA_15_2_L1__.RAST.CDS.1823

26. methylmalonate-semialdehyde dehydrogenase (malonic semialdehyde), EC 1.2.1.27
   CoA + 3-oxopropanoate + NAD+ -> Acetyl-CoA + CO2 + NADH  (cytosol)
   Genes: Cutibacterium_acnes_PA_15_2_L1__.RAST.CDS.510